A pathway in Pan troglodytes.

How the pathway is wired:
- AK126698 RNA -| MRUL RNA
- MRUL RNA -> ABCB1
- ABCB1 -> Impaired drug expulsion (dashed line)
- ABCB1 -> Drug-resistant cancer cells
- UCA1 RNA -> WNT6
- HOTAIR RNA -| CDKN1A
- CDKN1A -> [G0/G1 cell cycle arrest]
- MEG3 RNA -| TP53
- MEG3 RNA -> BCL2L1
- linc-VLDLR RNA -> EV linc-VLDLR RNA
- linc-RoR RNA -> EV linc-RoR RNA
- (BCL2L1, TP53) -> [Cell proliferation] (dashed line)
- (BCL2L1, TP53) -| [Apoptosis] (dashed line)
- Transporter expression -> Cell survival
- HIF1A -> Cell survival

Members (14): WNT6, HIF1A, MEG3, linc-RoR, HOTAIR, AK126698, linc-VLDLR, UCA1, ABCB1, BCL2L1, TP53, CDKN1A, EV linc-RoR, EV linc-VLDLR

Pathway name: lncRNA-mediated mechanisms of therapeutic resistance
Organism: Pan troglodytes. WikiPathways WP3672.
This pathway was inferred from Homo sapiens pathway WP3672.gpml (WP3672_r123394) with a 100.0% conversion rate.
Classified as: cancer pathway; long non-coding RNA pathway; hepatocellular carcinoma; antineoplastic drug pathway

LncRNA-mediated mechanisms of therapeutic resistance. Mechanisms of tumor cell resistance to chemotherapy or hypoxia involving lncRNA include modulation of drug transporters and elimination, survival signaling pathways, cell cycle progression and DNA repair, sensitization to apoptosis, and modulation of intercellular communication mediated by extracellular vesicles.

This pathway is based on Fig 6 from Parasramka et al: http://www.ncbi.nlm.nih.gov/pubmed/27013343

Proteins on this pathway have targeted assays available via the [https://assays.cancer.gov/available_assays?wp_id=WP3672 CPTAC Assay Portal]

Linked pathways: G0/G1 cell cycle arrest; Apoptosis; Cell proliferation
Diagram labels: Chemotherapy; Hypoxia; HCC cells; EVs; Recipient cells
References:
- Parasramka MA et al. (2016) Long non-coding RNAs as novel targets for therapy in hepatocellular carcinoma. Pharmacol Ther. PMID 27013343